XMP biosynthesis via de novo pathway in Anatilimnocola aggregata

Class: Purine metabolism. Proteins placed by automatic annotation (unreviewed entries).

Sub-pathway: XMP from IMP
Step 1 of 1: IMP dehydrogenase (EC 1.1.1.205). Genes: guaB_1 (ETAA8_26750, A0A517YBH2)
  IMP + NAD(+) + H2O = XMP + NADH + H(+) [RHEA:11708]
